A KEGG organism pathway
Organism: Desulfovibrio piger (Prokaryotes > Bacteria > Thermodesulfobacteriota > Desulfovibrio)
Genes are placed on KEGG's reference pathway by orthology. The organism may not use every step.
Only part of this genome's gene assignments is listed here.

## Reactions
2-Hydroxyethanesulfonate => Acetaldehyde. 2-Hydroxyethanesulfonate <=> Acetaldehyde + Sulfite (R12763, EC 4.4.1.38). Catalysed by isethionate sulfite-lyase: DESPIGER_1590; isethionate sulfite-lyase activating enzyme: DESPIGER_1589.

This pathway is Taurine and hypotaurine metabolism - Desulfovibrio piger.
KEGG pathway dpg00430
Class: Metabolism > Metabolism of other amino acids
